Pectin degradation in Aeromonas molluscorum 848

Class: Glycan metabolism. Proteins placed by automatic annotation (unreviewed entries).

Sub-pathway: 2-dehydro-3-deoxy-D-gluconate from pectin
Step 4 of 5: 5-dehydro-4-deoxy-D-glucuronate isomerase (EC 5.3.1.17). Genes: kduI (G113_09922, R1F669)
  5-dehydro-4-deoxy-D-glucuronate = 3-deoxy-D-glycero-2,5-hexodiulosonate [RHEA:23896]
